APC-Cdc20 mediated degradation of Nek2A

Organism: Gallus gallus
Source: Reactome R-GGA-179409; GO: regulation of exit from mitosis (GO:0007096)

Inferred computationally, by protein orthology, from the curated human pathway; names of forms and residue numbers follow that pathway's proteins.

PMID: 11742988, 16648845

Parent pathway: APC:Cdc20 mediated degradation of cell cycle proteins prior to satisfation of the cell cycle checkpoint

Steps in order:

1. Association of Nek2A with MCC:APC/C
Inputs: MCC:APC/C complex + NEK2
Outputs: Nek2A:MCC:APC/C complex
Location: cytosol
Where:
  MCC:APC/C complex = complex of phosphorylated anaphase promoting complex (APC/C), Mitotic checkpoint complex
  phosphorylated anaphase promoting complex (APC/C) = complex of Ghost homologue of UBE2C, CDC27, ANAPC2, UBE2D1, CDC16, ANAPC1, ANAPC5, Ghost homologue of ANAPC11, UBE2E1, ANAPC4, ANAPC16, ANAPC7, CDC26, CDC23, Ghost homologue of ANAPC15, Ghost homologue of UBE2S, ANAPC10
  Mitotic checkpoint complex = complex of CDC20 (RCJMB04_30l16), MAD2L1, BUB1B, BUB3
  Nek2A:MCC:APC/C complex = complex of MCC:APC/C complex, NEK2
PMID: 11742988, 16648845
Follows, from another pathway: Binding of the MCC complex to the APC/C complex (in Inactivation of APC/C via direct inhibition of the APC/C complex)
Next: step 2

2. Multiubiquitination of Nek2A
Inputs: 3 ubiquitin + Nek2A:MCC:APC/C complex
Outputs: Multiubiquitinated Nek2A
Location: cytosol
Catalyst: Nek2A:MCC:APC/C complex, ubiquitin-protein transferase activity (active unit: phosphorylated anaphase promoting complex (APC/C)) (EC 6.3.2.19)
Where:
  ubiquitin = any of UBA52(1-76), ubiquitin (RPS27A), RPS27A(1-76)
  Multiubiquitinated Nek2A = complex of 3 ubiquitin, Nek2A:MCC:APC/C complex
PMID: 11742988
Next: step 3

3. Degradation of multiubiquitinated Nek2A
Inputs: Multiubiquitinated Nek2A
Outputs: MCC:APC/C complex + 3 ubiquitin
Location: cytosol
PMID: 11742988, 16648845

Members (20): ANAPC1, ANAPC10, ANAPC16, ANAPC2, ANAPC4, ANAPC5, ANAPC7, BUB1B, BUB3, CDC16, CDC23, CDC26, CDC27, MAD2L1, NEK2, RCJMB04_30l16, RPS27A, UBA52, UBE2D1, UBE2E1